Adenosylcobalamin biosynthesis in Sphingomonas lutea

Class: Cofactor biosynthesis. Proteins placed by automatic annotation (unreviewed entries).

Sub-pathway: adenosylcobalamin from cob(II)yrinate a,c-diamide
Step 2 of 7: corrinoid adenosyltransferase (EC 2.5.1.17). Genes: H9L13_00900 (A0A7G9SI80)
  2 cob(II)yrinate a,c diamide + reduced [electron-transfer flavoprotein] + 2 ATP = 2 adenosylcob(III)yrinate a,c-diamide + 2 triphosphate + oxidized [electron-transfer flavoprotein] + 3 H(+) [RHEA:11528]
  2 cob(II)alamin + reduced [electron-transfer flavoprotein] + 2 ATP = 2 adenosylcob(III)alamin + 2 triphosphate + oxidized [electron-transfer flavoprotein] + 3 H(+) [RHEA:28671]
